Organism: Metabacillus litoralis. Proteins placed by automatic annotation (unreviewed entries).

Member: acyl phosphate:glycerol-3-phosphate acyltransferase (EC 2.3.1.275). Genes: plsY (A6K24_13635, A0A179SKD5), plsY (FS935_05130, A0A5C6W2Z7)
  an acyl phosphate + sn-glycerol 3-phosphate = a 1-acyl-sn-glycero-3-phosphate + phosphate [RHEA:34075]
Member: phosphate acyltransferase (EC 2.3.1.274). Genes: plsX (A6K24_09645, A0A179SPH7), plsX (FS935_06300, A0A5C6W2B0)
  a fatty acyl-[ACP] + phosphate = an acyl phosphate + holo-[ACP] [RHEA:42292]

Pathway: phospholipid metabolism (lipid metabolism) in Metabacillus litoralis.
